L-arginine biosynthesis in Coriobacterium glomerans PW2

Class: Amino-acid biosynthesis. Proteins placed by automatic annotation (unreviewed entries).

Sub-pathway: N(2)-acetyl-L-ornithine from L-glutamate
Step 1 of 4: amino-acid N-acetyltransferase (EC 2.3.1.1); glutamate N-acetyltransferase (EC 2.3.1.35). Genes: argJ (Corgl_1411, F2NAQ6)
  L-glutamate + acetyl-CoA = N-acetyl-L-glutamate + CoA + H(+) [RHEA:24292]
  N(2)-acetyl-L-ornithine + L-glutamate = N-acetyl-L-glutamate + L-ornithine [RHEA:15349]
Step 2 of 4: acetylglutamate kinase (EC 2.7.2.8). Genes: argB (Corgl_1410, F2NAQ5)
  N-acetyl-L-glutamate + ATP = N-acetyl-L-glutamyl 5-phosphate + ADP [RHEA:14629]
Step 3 of 4: N-acetyl-gamma-glutamyl-phosphate reductase (EC 1.2.1.38). Genes: argC (Corgl_1412, F2NAQ7)
  N-acetyl-L-glutamate 5-semialdehyde + phosphate + NADP(+) = N-acetyl-L-glutamyl 5-phosphate + NADPH + H(+) [RHEA:21588]

Sub-pathway: carbamoyl phosphate from bicarbonate
Step 1 of 1: carbamoyl-phosphate synthase (glutamine-hydrolyzing) (EC 6.3.5.5). Genes: carA (Corgl_1769, F2N9B6)
  hydrogencarbonate + L-glutamine + 2 ATP + H2O = carbamoyl phosphate + L-glutamate + 2 ADP + phosphate + 2 H(+) [RHEA:18633]
  L-glutamine + H2O = L-glutamate + NH4(+) [RHEA:15889]
Step 1 of 1: carbamoyl-phosphate synthase (glutamine-hydrolyzing) (EC 6.3.5.5); carbamoyl-phosphate synthase (ammonia) (EC 6.3.4.16). Genes: carB (Corgl_1768, F2N9B5)
  hydrogencarbonate + L-glutamine + 2 ATP + H2O = carbamoyl phosphate + L-glutamate + 2 ADP + phosphate + 2 H(+) [RHEA:18633]
  hydrogencarbonate + NH4(+) + 2 ATP = carbamoyl phosphate + 2 ADP + phosphate + 2 H(+) [RHEA:18029]

Sub-pathway: L-arginine from L-ornithine and carbamoyl phosphate
Step 3 of 3: argininosuccinate lyase (EC 4.3.2.1). Genes: argH (Corgl_1206, F2N8C6)
  2-(N(omega)-L-arginino)succinate = fumarate + L-arginine [RHEA:24020]

Not placed at a step:
Other members. Genes: argR (Corgl_1295, F2N8L3)
